Cellular respiration > tricarboxylic acid cycle > 2-oxoglutarate dehydrogenase complex > component E1
Schrenkiella parvula, MapMan bin assignment (PLAZA 5.0)

Identifier: 2.3.4.1
Parent bin: Cellular respiration > tricarboxylic acid cycle > 2-oxoglutarate dehydrogenase complex

Genes assigned to this bin (2):
- Sp5g07060
- Sp2g28850
